Organism: Microbacterium testaceum. Proteins placed by automatic annotation (unreviewed entries).

Member: apolipoprotein N-acyltransferase (EC 2.3.1.269). Genes: lnt (DC432_09220, A0A2T7WI78), lnt (MTE01_16930, A0A4Y3QMM3)
  N-terminal S-1,2-diacyl-sn-glyceryl-L-cysteinyl-[lipoprotein] + a glycerophospholipid = N-acyl-S-1,2-diacyl-sn-glyceryl-L-cysteinyl-[lipoprotein] + a 2-acyl-sn-glycero-3-phospholipid + H(+) [RHEA:48228]

Pathway: lipoprotein biosynthesis (N-acyl transfer) (protein modification) in Microbacterium testaceum.
